Teichoic acid biosynthesis - Desulfobulbus propionicus
KEGG pathway dpr00552
Organism: Desulfobulbus propionicus (Prokaryotes > Bacteria > Thermodesulfobacteriota > Desulfobulbus)
Projected from a reference pathway through KEGG orthologs, so not all of it need apply to this organism.
Class: Metabolism > Glycan biosynthesis and metabolism

Teichoic acids (TAs) are a class of cell surface glycopolymers found in the cell wall of Gram-positive bacteria. They are anionic polymers consisting of glycerol phosphate (GroP) or ribitol phosphate (RboP) repeat units linked by phosphodiester bonds. There are two types of teichoic acids: wall teichoic acid (WTA), which is attached to peptidoglycan by a disaccharide linkage unit, and lipoteichoic acid (LTA), which is attached to the plasma membrane by the Glc-DAG anchor. The repat units of both WTA and LTA may further be modified by glycosyl residues and/or D-alanine esters, generating structural variations.

## Reactions
- di-trans,poly-cis-Undecaprenyl diphosphate => di-trans,poly-cis-Undecaprenyl phosphate. di-trans,poly-cis-Undecaprenyl diphosphate + H2O <=> di-trans,poly-cis-Undecaprenyl phosphate + Orthophosphate (R05627, EC 3.6.1.27). Catalysed by undecaprenyl-diphosphatase: Despr_0452.
